UMP biosynthesis via salvage pathway in Jannaschia faecimaris

Class: Pyrimidine metabolism. Proteins placed by automatic annotation (unreviewed entries).

Sub-pathway: UMP from uracil
Step 1 of 1: uracil phosphoribosyltransferase (EC 2.4.2.9). Genes: upp (SAMN05444004_10952, A0A1H3RP55)
  UMP + diphosphate = 5-phospho-alpha-D-ribose 1-diphosphate + uracil [RHEA:13017]
